Solute transport > carrier-mediated transport > APC superfamily > proton:urea symporter (DUR)
Saccharum spontaneum, MapMan bin assignment (PLAZA 5.0)

Identifier: 24.2.3.7
Parent bin: Solute transport > carrier-mediated transport > APC superfamily

Genes assigned to this bin (2):
- Sspon.08G0027640-1C
- Sspon.08G0027640-2D
